Pathway: Ubiquinone and other terpenoid-quinone biosynthesis - Yersinia hibernica CFS1934
KEGG pathway yhi00130
Organism: Yersinia hibernica CFS1934 (Prokaryotes > Bacteria > Enterobacteria > Yersinia)
Genes are placed on KEGG's reference pathway by orthology. The organism may not use every step.
Class: Metabolism > Metabolism of cofactors and vitamins

Ubiquinone (UQ), also called coenzyme Q, and plastoquinone (PQ) are electron carriers in oxidative phosphorylation and photosynthesis, respectively. The quinoid nucleus of ubiquinone is derived from the shikimate pathway; 4-hydroxybenzoate is directly formed from chorismate in bacteria, while it can be formed from either chorismate or tyrosine in yeast. The following biosynthesis of terpenoid moiety involves reactions of prenylation, decarboxylation, and three hydroxylations alternating with three methylations. The order of these reactions are somewhat different between bacteria and yeast. Phylloquinone (vitamin K1), menaquinone (vitamin K2), and tocopherol (vitamin E) are fat-soluble vitamins. Phylloquinone is a compound present in all photosynthetic plants serving as a cofactor for photosystem I-mediated electron transport. Menaquinone is an obligatory component of the electron-transfer pathway in bacteria.

Menaquinone biosynthesis, chorismate (+ polyprenyl-PP) => menaquinol (module M00116, complete in this genome):
1) Chorismate <=> Isochorismate (R01717, EC 5.4.4.2). Catalysed by isochorismate synthase: D5F51_19185; menaquinone-specific isochorismate synthase: menF (D5F51_05340).
2) Isochorismate => 2-Succinyl-5-enolpyruvyl-6-hydroxy-3-cyclohexene-1-carboxylate. Isochorismate + 2-Oxoglutarate <=> 2-Succinyl-5-enolpyruvyl-6-hydroxy-3-cyclohexene-1-carboxylate + CO2 (R08165, EC 2.2.1.9). Catalysed by 2-succinyl-5-enolpyruvyl-6-hydroxy-3-cyclohexene-1-carboxylate synthase: D5F51_05345.
3) 2-Succinyl-5-enolpyruvyl-6-hydroxy-3-cyclohexene-1-carboxylate => (1R,6R)-6-Hydroxy-2-succinylcyclohexa-2,4-diene-1-carboxylate. 2-Succinyl-5-enolpyruvyl-6-hydroxy-3-cyclohexene-1-carboxylate <=> (1R,6R)-6-Hydroxy-2-succinylcyclohexa-2,4-diene-1-carboxylate + Pyruvate (R08166, EC 4.2.99.20). Catalysed by 2-succinyl-6-hydroxy-2,4-cyclohexadiene-1-carboxylate synthase: D5F51_05350.
4) (1R,6R)-6-Hydroxy-2-succinylcyclohexa-2,4-diene-1-carboxylate => 2-Succinylbenzoate. 2-Succinylbenzoate + H2O <=> (1R,6R)-6-Hydroxy-2-succinylcyclohexa-2,4-diene-1-carboxylate (R04031, EC 4.2.1.113). Catalysed by o-succinylbenzoate synthase: D5F51_05360.
5) 2-Succinylbenzoate => 2-Succinylbenzoyl-CoA. ATP + 2-Succinylbenzoate + CoA <=> AMP + Diphosphate + 2-Succinylbenzoyl-CoA (R04030, EC 6.2.1.26). Catalysed by o-succinylbenzoate---CoA ligase: D5F51_05365.
6) 2-Succinylbenzoyl-CoA <=> 1,4-Dihydroxy-2-naphthoyl-CoA. 2-Succinylbenzoyl-CoA <=> 1,4-Dihydroxy-2-naphthoyl-CoA + H2O (R07263, EC 4.1.3.36). Catalysed by naphthoate synthase: menB (D5F51_05355).
7) 1,4-Dihydroxy-2-naphthoyl-CoA => 1,4-Dihydroxy-2-naphthoate. 1,4-Dihydroxy-2-naphthoyl-CoA + H2O <=> 1,4-Dihydroxy-2-naphthoate + CoA (R07262, EC 3.1.2.28). Catalysed by 1,4-dihydroxy-2-naphthoyl-CoA hydrolase: D5F51_07960.
8) 1,4-Dihydroxy-2-naphthoate + all-trans-Polyprenyl diphosphate => Demethylmenaquinol. all-trans-Polyprenyl diphosphate + 1,4-Dihydroxy-2-naphthoate <=> Demethylmenaquinol + Diphosphate + CO2 (R10757, EC 2.5.1.74). Catalysed by 1,4-dihydroxy-2-naphthoate polyprenyltransferase: D5F51_00535.
9) Demethylmenaquinol => Menaquinol. Demethylmenaquinol + S-Adenosyl-L-methionine <=> Menaquinol + S-Adenosyl-L-homocysteine (R09736, EC 2.1.1.163). Catalysed by demethylmenaquinone methyltransferase / 2-methoxy-6-polyprenyl-1,4-benzoquinol methylase: ubiE (D5F51_01365).

Ubiquinone biosynthesis, prokaryotes, chorismate (+ polyprenyl-PP) => ubiquinol (module M00117, complete in this genome):
1) Chorismate <=> 4-Hydroxybenzoate. 4-Hydroxybenzoate + Pyruvate <=> Chorismate (R01302, EC 4.1.3.40). Catalysed by chorismate lyase: D5F51_20425.
2) 4-Hydroxybenzoate + all-trans-Polyprenyl diphosphate => 4-Hydroxy-3-polyprenylbenzoate. all-trans-Polyprenyl diphosphate + 4-Hydroxybenzoate <=> 4-Hydroxy-3-polyprenylbenzoate + Diphosphate (R05000, EC 2.5.1.39). Catalysed by 4-hydroxybenzoate polyprenyltransferase: D5F51_20420.
3) 4-Hydroxy-3-polyprenylbenzoate => 2-Polyprenylphenol. 2-Polyprenylphenol + CO2 <=> 4-Hydroxy-3-polyprenylbenzoate (R04985, EC 4.1.1.98). Catalysed by 4-hydroxy-3-polyprenylbenzoate decarboxylase: D5F51_01410; flavin prenyltransferase: D5F51_05090.
4) 2-Polyprenylphenol => 2-Polyprenyl-6-hydroxyphenol. 2-Polyprenylphenol + NADPH + H+ + Oxygen <=> 2-Polyprenyl-6-hydroxyphenol + NADP+ + H2O (R08768, EC 1.14.13.240). Catalysed by 2-polyprenylphenol 6-hydroxylase: D5F51_17690.
5) 2-Polyprenyl-6-hydroxyphenol => 2-Polyprenyl-6-methoxyphenol. 2-Polyprenyl-6-hydroxyphenol + S-Adenosyl-L-methionine <=> 2-Polyprenyl-6-methoxyphenol + S-Adenosyl-L-homocysteine (R08769, EC 2.1.1.222). Catalysed by 2-polyprenyl-6-hydroxyphenyl methylase / 3-demethylubiquinone-9 3-methyltransferase: ubiG (D5F51_05410).
6) 2-Polyprenyl-6-methoxyphenol => 2-Methoxy-6-all-trans-polyprenyl-1,4-benzoquinol. 2-Polyprenyl-6-methoxyphenol + Oxygen <=> 2-Methoxy-6-all-trans-polyprenyl-1,4-benzoquinol + H2O (R12658, EC 1.14.13.-). Catalysed by 2-octaprenyl-6-methoxyphenol hydroxylase: D5F51_17695.
7) 2-Methoxy-6-all-trans-polyprenyl-1,4-benzoquinol => 5-Methoxy-2-methyl-3-(all-trans-polyprenyl)benzene-1,4-diol. S-Adenosyl-L-methionine + 2-Methoxy-6-all-trans-polyprenyl-1,4-benzoquinol <=> S-Adenosyl-L-homocysteine + 5-Methoxy-2-methyl-3-(all-trans-polyprenyl)benzene-1,4-diol (R09737, EC 2.1.1.201). Catalysed by demethylmenaquinone methyltransferase / 2-methoxy-6-polyprenyl-1,4-benzoquinol methylase: ubiE.
8) 5-Methoxy-2-methyl-3-(all-trans-polyprenyl)benzene-1,4-diol => 3-Demethylubiquinol. 5-Methoxy-2-methyl-3-(all-trans-polyprenyl)benzene-1,4-diol + Reduced acceptor + Oxygen <=> 3-Demethylubiquinol + Acceptor + H2O (R12067, EC 1.14.99.60). Catalysed by 3-demethoxyubiquinol 3-hydroxylase: D5F51_12935.
9) 3-Demethylubiquinol => Ubiquinol. S-Adenosyl-L-methionine + 3-Demethylubiquinol <=> S-Adenosyl-L-homocysteine + Ubiquinol (R12657, EC 2.1.1.64). Catalysed by 2-polyprenyl-6-hydroxyphenyl methylase / 3-demethylubiquinone-9 3-methyltransferase: ubiG.

Further reactions:
- Phylloquinone => Phylloquinol. Phylloquinone + NADH + H+ <=> Phylloquinol + NAD+ (R03816, EC 1.6.5.2). Catalysed by NAD(P)H dehydrogenase (quinone): D5F51_10600; NAD(P)H dehydrogenase (quinone): D5F51_06735.
- Links 2-Polyprenyl-3-methyl-6-methoxy-1,4-benzoquinone and 2-Polyprenyl-3-methyl-5-hydroxy-6-methoxy-1,4-benzoquinone. 2-Polyprenyl-3-methyl-6-methoxy-1,4-benzoquinone + Reduced acceptor + Oxygen <=> 2-Polyprenyl-3-methyl-5-hydroxy-6-methoxy-1,4-benzoquinone + Acceptor + H2O (R08775, EC 1.14.13.-). Catalysed by 3-demethoxyubiquinol 3-hydroxylase: D5F51_12935.
- Menaquinone => Menaquinol. Menaquinone + H+ + NADH <=> Menaquinol + NAD+ (R02964, EC 1.6.5.2). Catalysed by NAD(P)H dehydrogenase (quinone): D5F51_10600; NAD(P)H dehydrogenase (quinone): D5F51_06735.
- 2-Polyprenyl-6-methoxyphenol + Oxygen <=> 2-Polyprenyl-6-methoxy-1,4-benzoquinone + H2O (R08773, EC 1.14.13.-). Catalysed by 2-octaprenyl-6-methoxyphenol hydroxylase: D5F51_17695.
- 2-Polyprenyl-6-methoxy-1,4-benzoquinone + S-Adenosyl-L-methionine <=> 2-Polyprenyl-3-methyl-6-methoxy-1,4-benzoquinone + S-Adenosyl-L-homocysteine (R08774). Catalysed by demethylmenaquinone methyltransferase / 2-methoxy-6-polyprenyl-1,4-benzoquinol methylase: ubiE.

Modules complete in this genome:
- Menaquinone biosynthesis, chorismate (+ polyprenyl-PP) => menaquinol (M00116)
- Ubiquinone biosynthesis, prokaryotes, chorismate (+ polyprenyl-PP) => ubiquinol (M00117)
- Ubiquinone biosynthesis, O2-independent, prokaryotes, chorismate (+ polyprenyl-PP) => ubiquinol (M00989)
